Pathway: Pyruvate metabolism - Caenorhabditis briggsae (nematode)
KEGG pathway cbr00620
Organism: Caenorhabditis briggsae (nematode) (Eukaryotes > Animals > other Ecdysozoa > Nematodes)
Projected from a reference pathway through KEGG orthologs, so not all of it need apply to this organism.
Class: Metabolism > Carbohydrate metabolism

## Pyruvate oxidation, pyruvate => acetyl-CoA (module M00307, complete in this genome)
Step 1: Pyruvate + Thiamin diphosphate => 2-(alpha-Hydroxyethyl)thiamine diphosphate. Pyruvate + Thiamin diphosphate <=> 2-(alpha-Hydroxyethyl)thiamine diphosphate + CO2 (R00014, EC 1.2.4.1). Catalysed by pyruvate dehydrogenase E1 component subunit alpha: Cbr-pdha-1 (CBG_13339); pyruvate dehydrogenase E1 component subunit beta: Cbr-pdhb-1 (CBG_21051).
Step 2: 2-(alpha-Hydroxyethyl)thiamine diphosphate + Enzyme N6-(lipoyl)lysine <=> [Dihydrolipoyllysine-residue acetyltransferase] S-acetyldihydrolipoyllysine + Thiamin diphosphate (R03270, EC 1.2.4.1). Catalysed by pyruvate dehydrogenase E1 component subunit alpha: Cbr-pdha-1; pyruvate dehydrogenase E1 component subunit beta: Cbr-pdhb-1.
Step 3: [Dihydrolipoyllysine-residue acetyltransferase] S-acetyldihydrolipoyllysine <=> Acetyl-CoA + Enzyme N6-(dihydrolipoyl)lysine. Acetyl-CoA + Enzyme N6-(dihydrolipoyl)lysine <=> CoA + [Dihydrolipoyllysine-residue acetyltransferase] S-acetyldihydrolipoyllysine (R02569, EC 2.3.1.12). Catalysed by pyruvate dehydrogenase E2 component (dihydrolipoyllysine-residue acetyltransferase): CBG_00405, Cbr-dlat-1 (CBG_04612).
  Alternative to steps 1-3: Pyruvate => Acetyl-CoA. Pyruvate + CoA + NAD+ <=> Acetyl-CoA + CO2 + NADH + H+ (R00209, EC 1.2.1.104). Catalysed by pyruvate dehydrogenase E1 component subunit alpha: Cbr-pdha-1; pyruvate dehydrogenase E1 component subunit beta: Cbr-pdhb-1; dihydrolipoyl dehydrogenase: Cbr-dld-1 (CBG_21577); pyruvate dehydrogenase E2 component (dihydrolipoyllysine-residue acetyltransferase): CBG_00405, Cbr-dlat-1.
Step 4: Enzyme N6-(dihydrolipoyl)lysine <=> Enzyme N6-(lipoyl)lysine. Enzyme N6-(dihydrolipoyl)lysine + NAD+ <=> Enzyme N6-(lipoyl)lysine + NADH + H+ (R07618, EC 1.8.1.4). Catalysed by dihydrolipoyl dehydrogenase: Cbr-dld-1.

## Further reactions
  (S)-Malate <=> Pyruvate + CO2. (S)-Malate + NADP+ <=> Pyruvate + CO2 + NADPH + H+ (R00216, EC 1.1.1.40). Catalysed by malate dehydrogenase (oxaloacetate-decarboxylating)(NADP+): Cbr-men-1 (CBG_25665).
  Oxaloacetate <=> (S)-Malate. (S)-Malate + NAD+ <=> Oxaloacetate + NADH + H+ (R00342, EC 1.1.1.37). Catalysed by malate dehydrogenase: Cbr-mdh-1 (CBG_18957); malate dehydrogenase: Cbr-mdh-2 (CBG_15213).
  Phosphoenolpyruvate => Pyruvate. ATP + Pyruvate <=> ADP + Phosphoenolpyruvate (R00200, EC 2.7.1.40). Catalysed by pyruvate kinase: CBG_05956, CBG_16947.
  Acetate <=> Acetyl adenylate. ATP + Acetate <=> Diphosphate + Acetyl adenylate (R00316, EC 6.2.1.1). Catalysed by acetyl-CoA synthetase: CBG_03613.
  Acetyl adenylate <=> Acetyl-CoA. Acetyl adenylate + CoA <=> AMP + Acetyl-CoA (R00236, EC 6.2.1.1). Catalysed by acetyl-CoA synthetase: CBG_03613.
  Acetyl-CoA => Acetoacetyl-CoA. 2 Acetyl-CoA <=> CoA + Acetoacetyl-CoA (R00238, EC 2.3.1.9). Catalysed by acetyl-CoA C-acetyltransferase: CBG_24740, Cbr-kat-1 (CBG_24741).
  Acetyl-CoA => (S)-Malate. (S)-Malate + CoA <=> Acetyl-CoA + H2O + Glyoxylate (R00472, EC 2.3.3.9). Catalysed by malate synthase: Cbr-icl-1 (CBG_06335).
  Pyruvate => Oxaloacetate. ATP + Pyruvate + HCO3- <=> ADP + Orthophosphate + Oxaloacetate (R00344, EC 6.4.1.1). Catalysed by pyruvate carboxylase: Cbr-pyc-1 (CBG_23262).
  Acetyl-CoA => Malonyl-CoA. ATP + Acetyl-CoA + HCO3- <=> ADP + Orthophosphate + Malonyl-CoA (R00742, EC 6.4.1.2). Catalysed by acetyl-CoA carboxylase / biotin carboxylase 1: CBG_07699.
  (R)-Lactate => Pyruvate. (R)-Lactate + 2 Ferricytochrome c <=> Pyruvate + 2 Ferrocytochrome c + 2 H+ (R00197, EC 1.1.2.4). Catalysed by D-lactate dehydrogenase (cytochrome): CBG_09729.
  Phosphoenolpyruvate => Pyruvate. Nucleoside triphosphate + Pyruvate <=> NDP + Phosphoenolpyruvate (R02320, EC 2.7.1.40). Catalysed by pyruvate kinase: CBG_05956, CBG_16947.
  Oxaloacetate <=> Phosphoenolpyruvate. GTP + Oxaloacetate <=> GDP + Phosphoenolpyruvate + CO2 (R00431, EC 4.1.1.32). Catalysed by phosphoenolpyruvate carboxykinase (GTP): CBG_00466, CBG_08279.
  Oxaloacetate <=> Phosphoenolpyruvate. ITP + Oxaloacetate <=> IDP + Phosphoenolpyruvate + CO2 (R00726, EC 4.1.1.32). Catalysed by phosphoenolpyruvate carboxykinase (GTP): CBG_00466, CBG_08279.
  (S)-Malate <=> Fumarate. (S)-Malate <=> Fumarate + H2O (R01082, EC 4.2.1.2). Catalysed by fumarate hydratase, class II: Cbr-fum-1 (CBG_09180).
  (S)-Lactate <=> Pyruvate. (S)-Lactate + NAD+ <=> Pyruvate + NADH + H+ (R00703, EC 1.1.1.27). Catalysed by L-lactate dehydrogenase: Cbr-ldh-1 (CBG_03136).
  Acetaldehyde <=> Acetate. Acetaldehyde + NAD+ + H2O <=> Acetate + NADH + H+ (R00710, EC 1.2.1.3). Catalysed by aldehyde dehydrogenase (NAD+): Cbr-alh-4 (CBG_18932), Cbr-alh-1 (CBG_23008); aldehyde dehydrogenase family 9 member A1: Cbr-alh-12 (CBG_09190), Cbr-alh-11 (CBG_15207); aldehyde dehydrogenase family 7 member A1: Cbr-alh-9 (CBG_09070).
  Ethanol <=> Acetaldehyde. Ethanol + NAD+ <=> Acetaldehyde + NADH + H+ (R00754, EC 1.1.1.1). Catalysed by S-(hydroxymethyl)glutathione dehydrogenase / alcohol dehydrogenase: CBG_17892; alcohol dehydrogenase, propanol-preferring: CBG_23238, Cbr-sodh-1 (CBG_23239).
  (R)-S-Lactoylglutathione => (R)-Lactate. (R)-S-Lactoylglutathione + H2O <=> Glutathione + (R)-Lactate (R01736, EC 3.1.2.6). Catalysed by hydroxyacylglutathione hydrolase: CBG_21025.

## Compounds on the reference map, across all species
Pyruvate; Acetyl-CoA; Acetate; Oxaloacetate; Succinate; Formate; Thiamin diphosphate; Phosphoenolpyruvate; Malonyl-CoA; Acetaldehyde; Fumarate; (S)-Malate; (S)-Lactate; Acetyl phosphate; (R)-Lactate; Acetoacetyl-CoA; (S)-Lactaldehyde; Ethanol; Methylglyoxal; (R)-Lactaldehyde; (R)-2-Hydroxybutane-1,2,4-tricarboxylate; (R)-2-Ethylmalate; alpha-Isopropylmalate; Acetylenedicarboxylate; (R)-S-Lactoylglutathione; 2-Hydroxyethylenedicarboxylate; 2-(alpha-Hydroxyethyl)thiamine diphosphate; Acetyl adenylate; 2-Propylmalate; Enzyme N6-(lipoyl)lysine; Enzyme N6-(dihydrolipoyl)lysine; [Dihydrolipoyllysine-residue acetyltransferase] S-acetyldihydrolipoyllysine

## Modules complete in this genome
  Pyruvate oxidation, pyruvate => acetyl-CoA (M00307)

## Related pathways
  Glycolysis / Gluconeogenesis; Citrate cycle (TCA cycle); Fatty acid biosynthesis; Alanine, aspartate and glutamate metabolism; Glycine, serine and threonine metabolism; Valine, leucine and isoleucine biosynthesis; Glyoxylate and dicarboxylate metabolism; Propanoate metabolism; Butanoate metabolism; Nicotinate and nicotinamide metabolism
